A KEGG organism pathway
Organism: Chryseobacterium salivictor (Prokaryotes > Bacteria > Bacteroidota > Chryseobacterium)
Derived from the reference map by orthology, which does not show that the pathway is active here.
Only part of this genome's gene assignments is listed here.

Reaction sequence 1 (genes listed for only part of it)
(1) Propanoyl-CoA => (S)-Methylmalonyl-CoA. Reaction R01859.
(2) (S)-Methylmalonyl-CoA <=> (R)-Methylmalonyl-CoA. (R)-Methylmalonyl-CoA <=> (S)-Methylmalonyl-CoA (R02765, EC 5.1.99.1). Catalysed by methylmalonyl-CoA/ethylmalonyl-CoA epimerase: NBC122_00095.
(3) (R)-Methylmalonyl-CoA <=> Succinyl-CoA (R00833, EC 5.4.99.2). Catalysed by methylmalonyl-CoA mutase: mutB (NBC122_01028), scpA (NBC122_02230).

Further reactions
* L-Leucine <=> 4-Methyl-2-oxopentanoate. L-Leucine + 2-Oxoglutarate <=> 4-Methyl-2-oxopentanoate + L-Glutamate (R01090, EC 2.6.1.42). Catalysed by branched-chain amino acid aminotransferase: ilvE (NBC122_02468).
* 4-Methyl-2-oxopentanoate + Thiamin diphosphate => 3-Methyl-1-hydroxybutyl-ThPP. 4-Methyl-2-oxopentanoate + Thiamin diphosphate <=> 3-Methyl-1-hydroxybutyl-ThPP + CO2 (R07601, EC 1.2.4.4). Catalysed by 2-oxoisovalerate dehydrogenase E1 component: bfmBAB_2 (NBC122_02448).
* 3-Methyl-1-hydroxybutyl-ThPP + Enzyme N6-(lipoyl)lysine <=> [Dihydrolipoyllysine-residue (2-methylpropanoyl)transferase] S-(3-methylbutanoyl)dihydrolipoyllysine + Thiamin diphosphate (R07602, EC 1.2.4.4). Catalysed by 2-oxoisovalerate dehydrogenase E1 component: bfmBAB_2.
* Enzyme N6-(dihydrolipoyl)lysine => Enzyme N6-(lipoyl)lysine. Enzyme N6-(dihydrolipoyl)lysine + NAD+ <=> Enzyme N6-(lipoyl)lysine + NADH + H+ (R07618, EC 1.8.1.4). Catalysed by dihydrolipoyl dehydrogenase: NBC122_02293, lpd (NBC122_02905).
* 3-Methylcrotonyl-CoA => 3-Methylglutaconyl-CoA. ATP + 3-Methylcrotonyl-CoA + HCO3- <=> ADP + Orthophosphate + 3-Methylglutaconyl-CoA (R04138, EC 6.4.1.4). Catalysed by 3-methylcrotonyl-CoA carboxylase beta subunit: NBC122_00263.
* (S)-3-Hydroxy-3-methylglutaryl-CoA => Acetoacetate. (S)-3-Hydroxy-3-methylglutaryl-CoA <=> Acetyl-CoA + Acetoacetate (R01360, EC 4.1.3.4). Catalysed by hydroxymethylglutaryl-CoA lyase: yngG (NBC122_00774).
* 3-Methyl-2-oxobutanoic acid + Thiamin diphosphate => 2-Methyl-1-hydroxypropyl-ThPP. 3-Methyl-2-oxobutanoic acid + Thiamin diphosphate <=> 2-Methyl-1-hydroxypropyl-ThPP + CO2 (R07599, EC 1.2.4.4). Catalysed by 2-oxoisovalerate dehydrogenase E1 component: bfmBAB_2.
* 2-Methyl-1-hydroxypropyl-ThPP + Enzyme N6-(lipoyl)lysine <=> [Dihydrolipoyllysine-residue (2-methylpropanoyl)transferase] S-(2-methylpropanoyl)dihydrolipoyllysine + Thiamin diphosphate (R07600, EC 1.2.4.4). Catalysed by 2-oxoisovalerate dehydrogenase E1 component: bfmBAB_2.
* (S)-3-Methyl-2-oxopentanoic acid + Thiamin diphosphate => 2-Methyl-1-hydroxybutyl-ThPP. (S)-3-Methyl-2-oxopentanoic acid + Thiamin diphosphate <=> 2-Methyl-1-hydroxybutyl-ThPP + CO2 (R07603, EC 1.2.4.4). Catalysed by 2-oxoisovalerate dehydrogenase E1 component: bfmBAB_2.
* Enzyme N6-(lipoyl)lysine + 2-Methyl-1-hydroxybutyl-ThPP => [Dihydrolipoyllysine-residue (2-methylpropanoyl)transferase] S-(2-methylbutanoyl)dihydrolipoyllysine + Thiamin diphosphate. 2-Methyl-1-hydroxybutyl-ThPP + Enzyme N6-(lipoyl)lysine <=> [Dihydrolipoyllysine-residue (2-methylpropanoyl)transferase] S-(2-methylbutanoyl)dihydrolipoyllysine + Thiamin diphosphate (R07604, EC 1.2.4.4). Catalysed by 2-oxoisovalerate dehydrogenase E1 component: bfmBAB_2.
* 2-Methylacetoacetyl-CoA => Propanoyl-CoA + Acetyl-CoA. Propanoyl-CoA + Acetyl-CoA <=> CoA + 2-Methylacetoacetyl-CoA (R00927, EC 2.3.1.16). Catalysed by acetyl-CoA acyltransferase: fadA (NBC122_02218).
* Acetyl-CoA <=> Acetoacetyl-CoA. 2 Acetyl-CoA <=> CoA + Acetoacetyl-CoA (R00238, EC 2.3.1.16, 2.3.1.9). Catalysed by acetyl-CoA C-acetyltransferase: phaA (NBC122_02241); acetyl-CoA acyltransferase: fadA.
* (S)-Methylmalonate semialdehyde => Methylmalonate. (S)-Methylmalonate semialdehyde + NAD+ + H2O <=> Methylmalonate + NADH + H+ (R03869, EC 1.2.1.3). Catalysed by aldehyde dehydrogenase (NAD+): aldA (NBC122_00266), mdlD (NBC122_02676).
* Acetoacetate <=> Acetoacetyl-CoA. Succinyl-CoA + Acetoacetate <=> Succinate + Acetoacetyl-CoA (R00410, EC 2.8.3.5). Catalysed by 3-oxoacid CoA-transferase: scoB_1 (NBC122_01824); 3-oxoacid CoA-transferase subunit A: scoA (NBC122_02594); 3-oxoacid CoA-transferase subunit B: scoB_2 (NBC122_02590).
* L-Valine <=> 3-Methyl-2-oxobutanoic acid. L-Valine + 2-Oxoglutarate <=> 3-Methyl-2-oxobutanoic acid + L-Glutamate (R01214, EC 2.6.1.42). Catalysed by branched-chain amino acid aminotransferase: ilvE.
* L-Isoleucine <=> (S)-3-Methyl-2-oxopentanoic acid. L-Isoleucine + 2-Oxoglutarate <=> (S)-3-Methyl-2-oxopentanoic acid + L-Glutamate (R02199, EC 2.6.1.42). Catalysed by branched-chain amino acid aminotransferase: ilvE.

This pathway is Valine, leucine and isoleucine degradation - Chryseobacterium salivictor.
KEGG pathway csal00280
Class: Metabolism > Amino acid metabolism
